# DNA replication - Actinomarinicola tropica
KEGG pathway atq03030
Organism: Actinomarinicola tropica (Prokaryotes > Bacteria > Actinomycetota > Actinomarinicola)
Derived from the reference map by orthology, which does not show that the pathway is active here.
Class: Genetic Information Processing > Replication and repair

A complex network of interacting proteins and enzymes is required for DNA replication. Generally, DNA replication follows a multistep enzymatic pathway. At the DNA replication fork, a DNA helicase (DnaB or MCM complex) precedes the DNA synthetic machinery and unwinds the duplex parental DNA in cooperation with the SSB or RPA. On the leading strand, replication occurs continuously in a 5 to 3 direction, whereas on the lagging strand, DNA replication occurs discontinuously by synthesis and joining of short Okazaki fragments. In prokaryotes, the leading strand replication apparatus consists of a DNA polymerase (pol III core), a sliding clamp (beta), and a clamp loader (gamma delta complex). The DNA primase (DnaG) is needed to form RNA primers. Normally, during replication of the lagging-strand DNA template, an RNA primer is removed either by an RNase H or by the 5 to 3 exonuclease activity of DNA pol I, and the DNA ligase joins the Okazaki fragments. In eukaryotes, three DNA polymerases (alpha, delta, and epsilon) have been identified. DNA primase forms a permanent complex with DNA polymerase alpha. PCNA and RFC function as a clamp and a clamp loader. FEN 1 and RNase H1 remove the RNA from the Okazaki fragments and DNA ligase I joins the DNA.

Genes
- GH723_11035: DEDD exonuclease domain-containing protein [K02342; EC 2.7.7.7]
- dnaE (GH723_10725): DNA polymerase III subunit alpha [K02337; EC 2.7.7.7]
- dnaX (GH723_16655): DNA polymerase III subunit gamma/tau [K02343; EC 2.7.7.7]
- GH723_16160: hypothetical protein [K02341; EC 2.7.7.7]
- holA (GH723_11510): DNA polymerase III subunit delta [K02340; EC 2.7.7.7]
- dnaN (GH723_00010): DNA polymerase III subunit beta [K02338; EC 2.7.7.7]
- dnaB (GH723_18175): replicative DNA helicase [K02314; EC 5.6.2.3]
- GH723_11255: DNA primase [K02316; EC 2.7.7.101]
- GH723_08985: hypothetical protein [K03111]
- ssb (GH723_18190): single-stranded DNA-binding protein [K03111]
- GH723_03570: hypothetical protein [K22316; EC 3.1.26.4, 3.1.3.73]
- GH723_11175: histidine phosphatase family protein [K22316; EC 3.1.26.4, 3.1.3.73]
- GH723_06280: ribonuclease HII [K03470; EC 3.1.26.4]
- polA (GH723_10455): DNA polymerase I [K02335; EC 2.7.7.7]
- ligA (GH723_05620): NAD-dependent DNA ligase LigA [K01972; EC 6.5.1.2]
